AGORA2 Haemophilus paraphrohaemolyticus CCUG 3718, a genome-scale metabolic model of Haemophilus paraphrohaemolyticus CCUG 3718: subsystems with one or two reactions
Reactions are grouped by the subsystem they have in other AGORA2 strains.

- (S)-3-hydroxybutanoyl-CoA(4-) ⇌ (R)-3-hydroxybutanoyl-CoA(4-) in the cytoplasm. (S)-3-Hydroxybutanoyl-coa[c] 3-epimerase (EC 5.1.2.3), encoded by B0184_RS00925.
- crotonoyl-CoA(4-) + proton + Nicotinamide adenine dinucleotide - reduced ⇌ Butanoyl-CoA + Nicotinamide adenine dinucleotide in the cytoplasm. acyl-CoA dehydrogenase (butanoyl-CoA) (EC 1.3.8.1), encoded by B0184_RS07075.
Subsystem: Butanoate metabolism

- 3-hydroxypropanoyl-CoA(4-) ⇌ Water + acryloyl-CoA(4-) in the cytoplasm. 3-Hydroxypropionyl-CoA hydro-lyase, encoded by B0184_RS00925.
Subsystem: Carbon fixation pathways in prokaryotes

- D-ribulose 5-phosphate(2-) ⇌ D-Arabinose 5-phosphate in the cytoplasm. arabinose-5-phosphate isomerase (EC 5.3.1.13), encoded by B0184_RS03275.
- L-arabinitol + Nicotinamide adenine dinucleotide phosphate ⇌ L-arabinose + proton + Nicotinamide adenine dinucleotide phosphate - reduced in the cytoplasm. L-arabinitol:NADP oxidoreductase (EC 1.1.1.21), encoded by B0184_RS07190.
Subsystem: Pentose and glucuronate interconversions

- dTTP + D-Glucose 1-phosphate + proton → dTDP-glucose(2-) + Diphosphate in the cytoplasm. Glucose-1-Phosphate Thymidylyltransferase (EC 2.7.7.24), encoded by B0184_RS02560.
- dTDP-glucose(2-) → dTDP-4-dehydro-6-deoxy-alpha-D-glucose(2-) + Water in the cytoplasm. DTDPglucose 4, 6-Dehydratase (EC 4.2.1.46), encoded by B0184_RS02555.
Subsystem: Nucleotide sugar metabolism

- L-Glutamyl-tRNA(Glu) + proton + Nicotinamide adenine dinucleotide phosphate - reduced → L-Glutamate 1-semialdehyde + Nicotinamide adenine dinucleotide phosphate + tRNA (Glu) in the cytoplasm. glutamyl-tRNA reductase (EC 1.2.1.70), encoded by B0184_RS00965.
- ATP + L-glutamate + tRNA (Glu) → AMP + L-Glutamyl-tRNA(Glu) + Diphosphate in the cytoplasm. Glutamyl-tRNA synthetase (EC 6.1.1.17), encoded by B0184_RS05635.
Subsystem: tRNA Charging

- Carbon dioxide + Water ⇌ proton + Bicarbonate in the cytoplasm. Carboxylic Acid Dissociation (EC 4.2.1.1), encoded by B0184_RS02090 or B0184_RS09115.
Subsystem: Miscellaneous

- 2-Oxoglutarate + L-Histidinol phosphate ⇌ L-glutamate + 3-(Imidazol-4-yl)-2-oxopropyl phosphate in the cytoplasm. Histidinol-phosphate aminotransferase (EC 2.6.1.9), encoded by unknown gene and B0184_RS07780.
Subsystem: Histidine metabolism

- Water + Isochorismate → 2,3-Dihydro-2,3-dihydroxybenzoate + Pyruvate in the cytoplasm. isochorismatase (EC 3.3.2.1), encoded by B0184_RS06615.
Subsystem: Biosynthesis of siderophore group nonribosomal peptides

- proton + Oxaloacetate → Carbon dioxide + Pyruvate in the cytoplasm. Oxaloacetate Decarboxylase (EC 1.1.1.38, 1.1.1.40, 4.1.1.-, 4.1.1.3), encoded by B0184_RS05680 or B0184_RS05675 or B0184_RS05670.
Subsystem: Unassigned

- Water + Nitric oxide + Oxidized azurin ⇌ 2 proton + Nitrite + Reduced azurin in the cytoplasm. Reduced azurin oxygen oxidoreductase, encoded by B0184_RS04850.
Subsystem: Nitrogen metabolism

- Water + Diphosphate → proton + 2 hydrogenphosphate in the cytoplasm. Inorganic Diphosphatase (EC 3.6.1.1), encoded by B0184_RS07940.
Subsystem: Oxidative phosphorylation

- Nicotinamide adenine dinucleotide phosphate + Protein dithiol ⇌ proton + Nicotinamide adenine dinucleotide phosphate - reduced + Protein disulfide in the cytoplasm. NADPH protein-disulfide oxidoreductase, encoded by B0184_RS08735.
- Water + Peptide-L-methionine + Oxidized thioredoxin ⇌ Peptide-L-methionine (R)-S-oxide + Reduced thioredoxin in the cytoplasm. Peptide-methionine thioredoxin-disulfide S-oxidoreductase, encoded by B0184_RS00855 or B0184_RS02405.
Subsystem: Others

- Water + Raffinose → D-Fructose + Melibiose in the cytoplasm. raffinose hydrolyzing enzyme (EC 3.2.1.26), encoded by B0184_RS04840.
Subsystem: Plant polysaccharide degradation

- ATP + Lipoate ⇌ lipoyl-AMP(1-) + Diphosphate in the cytoplasm. RE1944 (EC 2.3.1.65), encoded by B0184_RS10120.
Subsystem: Lipoate metabolism

- ATP + Water + Selenide → AMP + hydrogenphosphate + Selenophosphate in the cytoplasm. Selenophosphate Synthase (EC 2.7.9.3), encoded by B0184_RS00450.
Subsystem: Selenoamino acid metabolism

- 2 proton [periplasm] + Nicotinamide adenine dinucleotide - reduced [cytoplasm] + Nicotinamide adenine dinucleotide phosphate [cytoplasm] → 2 proton [cytoplasm] + Nicotinamide adenine dinucleotide [cytoplasm] + Nicotinamide adenine dinucleotide phosphate - reduced [cytoplasm]. NAD(P) transhydrogenase, periplasmatic (EC 1.6.1.1), no gene assigned.
Subsystem: Drug metabolism

- 2-Oxoglutarate + L-tyrosine ⇌ 3-(4-hydroxyphenyl)pyruvate + L-glutamate in the cytoplasm. Tyrosine Transaminase (EC 2.6.1.1, 2.6.1.5, 2.6.1.57, 2.6.1.9), encoded by B0184_RS05755 or B0184_RS07215 or (unknown gene and B0184_RS07780).
Subsystem: Tyrosine metabolism